Isopentenyl diphosphate biosynthesis via mevalonate pathway in Aspergillus carbonarius ITEM 5010

Class: Isoprenoid biosynthesis. Proteins placed by automatic annotation (unreviewed entries).

Sub-pathway: isopentenyl diphosphate from (R)-mevalonate
Step 1 of 3: mevalonate kinase (EC 2.7.1.36). Genes: ASPCADRAFT_205157 (A0A1R3RTS8)
  (R)-mevalonate + ATP = (R)-5-phosphomevalonate + ADP + H(+) [RHEA:17065]
Step 2 of 3: phosphomevalonate kinase (EC 2.7.4.2). Genes: ASPCADRAFT_212098 (A0A1R3R743)
  (R)-5-phosphomevalonate + ATP = (R)-5-diphosphomevalonate + ADP [RHEA:16341]
Step 3 of 3: diphosphomevalonate decarboxylase (EC 4.1.1.33). Genes: ASPCADRAFT_141484 (A0A1R3RTM1)
  (R)-5-diphosphomevalonate + ATP = isopentenyl diphosphate + ADP + CO2 + phosphate [RHEA:23732]
